Organism: Nonomuraea mesophila. Proteins placed by automatic annotation (unreviewed entries).

Sub-pathway: CO(2) and NH(3) from urea (urease route)
Step 1 of 1: urease (EC 3.5.1.5). Genes: ureC (E1295_15980, A0A4R5FM83), E1295_15985 (A0A4R5FMR2), E1295_06370 (A0A4R5FUM7), ureA (E1295_06380, A0A4R5FV25), ureB (E1295_06375, A0A4R5FVG9), ureC (E1295_47835, A0A4V2Z595), ureA (E1295_17170, A0A4V2ZAJ9)
  urea + 2 H2O + H(+) = hydrogencarbonate + 2 NH4(+) [RHEA:20557]

Pathway: urea degradation (nitrogen metabolism) in Nonomuraea mesophila.
